# cell > cycle

Organism: Physcomitrium patens
Source: MapMan bin assignment (MapMan 3, cosmoss V1.6)

Genes assigned to this bin (108):
Pp1s106_71V6.1 Pp1s163_7V6.1 Pp1s27_42V6.1 Pp1s124_86V6.1 Pp1s249_62V6.1 Pp1s387_45V6.2 Pp1s121_162V6.1 Pp1s53_251V6.1 Pp1s180_10V6.1 Pp1s14_33V6.1 Pp1s147_123V6.1 Pp1s181_97V6.1 Pp1s105_71V6.1 Pp1s62_120V6.1 Pp1s427_18V6.1 Pp1s80_193V6.1 Pp1s1_250V6.1 Pp1s125_24V6.1 Pp1s181_43V6.1 Pp1s7_399V6.1 Pp1s46_106V6.1 Pp1s382_28V6.1 Pp1s30_96V6.1 Pp1s176_133V6.1 Pp1s56_27V6.1
Pp1s387_45V6.1 Pp1s84_170V6.1 Pp1s121_167V6.1 Pp1s130_202V6.1 Pp1s319_35V6.1 Pp1s147_169V6.1 Pp1s215_63V6.1 Pp1s160_97V6.1 Pp1s427_18V6.3 Pp1s359_22V6.2 Pp1s35_94V6.1 Pp1s112_186V6.1 Pp1s219_24V6.1 Pp1s264_33V6.2 Pp1s427_18V6.2 Pp1s69_51V6.1 Pp1s18_263V6.1 Pp1s25_198V6.3 Pp1s74_132V6.1 Pp1s294_75V6.2 Pp1s84_31V6.1 Pp1s352_68V6.1 Pp1s41_59V6.1 Pp1s42_264V6.1 Pp1s25_198V6.2
Pp1s21_68V6.1 Pp1s112_32V6.1 Pp1s36_271V6.1 Pp1s68_164V6.1 Pp1s84_1V6.1 Pp1s164_27V6.1 Pp1s77_262V6.1 Pp1s264_33V6.3 Pp1s24_154V6.1 Pp1s180_10V6.2 Pp1s19_21V6.1 Pp1s235_102V6.1 Pp1s90_140V6.2 Pp1s124_86V6.2 Pp1s387_48V6.1 Pp1s25_198V6.1 Pp1s89_130V6.1 Pp1s425_18V6.1 Pp1s281_23V6.1 Pp1s73_224V6.1 Pp1s263_21V6.1 Pp1s45_218V6.1 Pp1s253_50V6.1 Pp1s264_33V6.1 Pp1s415_6V6.1
Pp1s237_91V6.1 Pp1s118_60V6.1 Pp1s61_325V6.1 Pp1s21_383V6.1 Pp1s119_132V6.1 Pp1s86_187V6.1 Pp1s271_10V6.1 Pp1s8_56V6.1 Pp1s67_88V6.1 Pp1s131_199V6.1 Pp1s191_64V6.1 Pp1s119_132V6.2 Pp1s7_399V6.2 Pp1s44_106V6.1 Pp1s46_106V6.2 Pp1s95_34V6.1 Pp1s124_75V6.1 Pp1s642_3V6.1 Pp1s54_236V6.1 Pp1s16_113V6.1 Pp1s90_140V6.1 Pp1s24_216V6.1 Pp1s8_315V6.1 Pp1s71_165V6.1 Pp1s5_399V6.1
Pp1s294_75V6.1 Pp1s3_535V6.2 Pp1s2_635V6.1 Pp1s42_51V6.1 Pp1s147_164V6.1 Pp1s3_339V6.1 Pp1s359_22V6.1 Pp1s3_535V6.1

Further genes annotated to more specific terms (51):
- Pp1s217_91V6.2
- Pp1s82_98V6.2
- Pp1s215_83V6.1
- Pp1s37_154V6.1
- Pp1s58_72V6.2
- Pp1s144_81V6.1
- Pp1s245_29V6.2
- Pp1s150_31V6.1
- Pp1s323_28V6.1
- Pp1s133_102V6.1
- Pp1s215_109V6.2
- Pp1s109_70V6.1
- Pp1s382_40V6.1
- Pp1s196_68V6.1
- Pp1s245_29V6.1
- Pp1s241_58V6.1
- Pp1s241_32V6.1
- Pp1s26_209V6.2
- Pp1s396_19V6.2
- Pp1s71_222V6.1
- Pp1s379_28V6.1
- Pp1s4_490V6.1
- Pp1s37_111V6.1
- Pp1s79_181V6.1
- Pp1s215_109V6.1
- Pp1s347_30V6.1
- Pp1s114_203V6.1
- Pp1s70_57V6.1
- Pp1s215_109V6.3
- Pp1s26_209V6.1
- Pp1s232_73V6.1
- Pp1s347_30V6.2
- Pp1s224_51V6.1
- Pp1s109_70V6.2
- Pp1s170_73V6.1
- Pp1s215_83V6.2
- Pp1s91_239V6.1
- Pp1s12_412V6.1
- Pp1s82_98V6.1
- Pp1s217_91V6.1
- Pp1s33_64V6.1
- Pp1s131_23V6.1
- Pp1s279_37V6.1
- Pp1s161_125V6.1
- Pp1s282_7V6.1
- Pp1s89_262V6.1
- Pp1s396_19V6.1
- Pp1s32_24V6.1
- Pp1s204_121V6.1
- Pp1s58_72V6.1
- Pp1s15_267V6.1

Identifier: 31.3
Parent bin: cell
Child terms with annotated genes: cell > cycle > peptidylprolyl isomerase (63)
